Organism: Pisum sativum
Source: MapMan bin assignment (PLAZA 5.0)

Genes assigned to this bin (1):
- Psat6g004600

MapMan bin: Cell wall organisation > cutin and suberin > cuticular lipid formation > acyl-reduction pathway > wax ester synthase and diacylglycerol acyltransferase
Identifier: 21.9.1.6.2
Parent bin: Cell wall organisation > cutin and suberin > cuticular lipid formation > acyl-reduction pathway
